One subsystem of Gut microbiome atlas model msp_1143, a genome-scale metabolic model of unclassified Oscillibacter (metagenomic species pangenome msp_1143): 5 reactions.
The model file names no subsystems; reactions are grouped by the subsystem or pathway that their identifiers have in BiGG, VMH, KEGG or MetaCyc, so a group may be only a fragment of its pathway.

- H+ + H2CO3 ⇌ H2O + CO2 in the cytosol. Carbonic acid hydro-lyase (EC 4.2.1.1), no gene assigned.
- NADH + 2 H+ + Hydroxylamine → H2O + NAD + NH3 in the cytosol. Ammonia:(acceptor) oxidoreductase (EC 1.7.1.10, 1.7.99.1), no gene assigned.
- 2 H2O + R-CN ⇌ NH3 + Carboxylic acid in the cytosol. Nitrile aminohydrolase (EC 3.5.5.1, 3.5.5.2, 3.5.5.5, 3.5.5.7), no gene assigned.
- ADP + Carbamoylphosphate → ATP + H+ + Carbamate in the cytosol. ATP:carbamate phosphotransferase (EC 2.7.2.2), no gene assigned.
- O2 + FMNH2 + Ethylnitronate → H2O + FMN + Acetaldehyde + Nitrite in the cytosol. ethylnitronate:oxygen 2-oxidoreductase (nitrite-forming) (EC 1.13.12.16), no gene assigned.

Subsystem: Nitrogen metabolism